Pathway: Thiamine metabolism - Bifidobacterium aquikefiricola
KEGG pathway baqk00730
Organism: Bifidobacterium aquikefiricola (Prokaryotes > Bacteria > Actinomycetota > Bifidobacterium)
Genes are placed on KEGG's reference pathway by orthology. The organism may not use every step.
Only part of this genome's gene assignments is listed here.
Class: Metabolism > Metabolism of cofactors and vitamins

Thiamine salvage pathway, HMP/HET => TMP (module M00899, complete in this genome)
1. 5-(2-Hydroxyethyl)-4-methylthiazole => 4-Methyl-5-(2-phosphooxyethyl)thiazole. ATP + 5-(2-Hydroxyethyl)-4-methylthiazole <=> ADP + 4-Methyl-5-(2-phosphooxyethyl)thiazole (R04448, EC 2.7.1.50). Catalysed by hydroxyethylthiazole kinase: QN215_06840.
2. New starting compound: 4-Amino-5-hydroxymethyl-2-methylpyrimidine => 4-Amino-2-methyl-5-(phosphooxymethyl)pyrimidine. ATP + 4-Amino-5-hydroxymethyl-2-methylpyrimidine <=> ADP + 4-Amino-2-methyl-5-(phosphooxymethyl)pyrimidine (R03471, EC 2.7.1.49). Catalysed by hydroxymethylpyrimidine/phosphomethylpyrimidine kinase: thiD (QN215_06240).
3. 4-Amino-2-methyl-5-(phosphooxymethyl)pyrimidine => 4-Amino-5-hydroxymethyl-2-methylpyrimidine diphosphate. ATP + 4-Amino-2-methyl-5-(phosphooxymethyl)pyrimidine <=> ADP + 4-Amino-5-hydroxymethyl-2-methylpyrimidine diphosphate (R04509, EC 2.7.4.7). Catalysed by hydroxymethylpyrimidine/phosphomethylpyrimidine kinase: thiD.
4. 4-Amino-5-hydroxymethyl-2-methylpyrimidine diphosphate + 4-Methyl-5-(2-phosphooxyethyl)thiazole => Thiamin monophosphate. 4-Amino-5-hydroxymethyl-2-methylpyrimidine diphosphate + 4-Methyl-5-(2-phosphooxyethyl)thiazole <=> Diphosphate + Thiamin monophosphate (R03223, EC 2.5.1.3). Catalysed by thiamine-phosphate pyrophosphorylase: thiE (QN215_06845).

Further reactions
* 4-Amino-5-hydroxymethyl-2-methylpyrimidine diphosphate + 2-(2-Carboxy-4-methylthiazol-5-yl)ethyl phosphate => Thiamin monophosphate. 4-Amino-5-hydroxymethyl-2-methylpyrimidine diphosphate + 2-(2-Carboxy-4-methylthiazol-5-yl)ethyl phosphate <=> Thiamin monophosphate + Diphosphate + CO2 (R10712, EC 2.5.1.3). Catalysed by thiamine-phosphate pyrophosphorylase: thiE.
* Thiamine => 4-Amino-5-hydroxymethyl-2-methylpyrimidine + 5-(2-Hydroxyethyl)-4-methylthiazole. Thiamine + H2O <=> 4-Amino-5-hydroxymethyl-2-methylpyrimidine + 5-(2-Hydroxyethyl)-4-methylthiazole + H+ (R02133, EC 3.5.99.2). Catalysed by thiaminase (transcriptional activator TenA): tenA (QN215_06230), QN215_08245.
* 4-Amino-5-aminomethyl-2-methylpyrimidine => 4-Amino-5-hydroxymethyl-2-methylpyrimidine. 4-Amino-5-aminomethyl-2-methylpyrimidine + H2O <=> 4-Amino-5-hydroxymethyl-2-methylpyrimidine + Ammonia (R09993, EC 3.5.99.2). Catalysed by thiaminase (transcriptional activator TenA): tenA, QN215_08245.

Modules complete in this genome
* Thiamine salvage pathway, HMP/HET => TMP (M00899)
